One subsystem of ecHepG2 (ecModels, ecHepG2), a genome-scale metabolic model of Homo sapiens: 70 reactions and 12 genes (part 1 of 2).

1. HMR_5258
   albumin + 304 ATP + 304 H2O -> 304 ADP + 63 alanine + 27 arginine + 17 asparagine + 36 aspartate + 35 cysteine + 62 glutamate + 20 glutamine + 13 glycine + 16 histidine + 9 isoleucine + 64 leucine + 60 lysine + 7 methionine + 35 phenylalanine + 304 Pi + 24 proline + 28 serine + 29 threonine + 2 tryptophan + 19 tyrosine + 43 valine  (cytosol)

2. (arm)
   albumin + 304 ATP + 304 H2O -> pmet_HMR_5259  (lysosome)
   Genes: CTSA or LGMN or CTSH or CTSC or CTSD or CTSL or CTSV or CTSB or TPP1 or CTSE

3. (No1)
   1.5632e-07 prot_P10619 [extracellular] + pmet_HMR_5259 [lysosome] -> 304 ADP [lysosome] + 63 alanine [lysosome] + 27 arginine [lysosome] + 17 asparagine [lysosome] + 36 aspartate [lysosome] + 35 cysteine [lysosome] + 62 glutamate [lysosome] + 20 glutamine [lysosome] + 13 glycine [lysosome] + 16 histidine [lysosome] + 9 isoleucine [lysosome] + 64 leucine [lysosome] + 60 lysine [lysosome] + 7 methionine [lysosome] + 35 phenylalanine [lysosome] + 304 Pi [lysosome] + 24 proline [lysosome] + 28 serine [lysosome] + 29 threonine [lysosome] + 2 tryptophan [lysosome] + 19 tyrosine [lysosome] + 43 valine [lysosome]
   Genes: CTSA

4. (No2)
   pmet_HMR_5259 [lysosome] + 6.0386e-06 prot_Q99538 [extracellular] -> 304 ADP [lysosome] + 63 alanine [lysosome] + 27 arginine [lysosome] + 17 asparagine [lysosome] + 36 aspartate [lysosome] + 35 cysteine [lysosome] + 62 glutamate [lysosome] + 20 glutamine [lysosome] + 13 glycine [lysosome] + 16 histidine [lysosome] + 9 isoleucine [lysosome] + 64 leucine [lysosome] + 60 lysine [lysosome] + 7 methionine [lysosome] + 35 phenylalanine [lysosome] + 304 Pi [lysosome] + 24 proline [lysosome] + 28 serine [lysosome] + 29 threonine [lysosome] + 2 tryptophan [lysosome] + 19 tyrosine [lysosome] + 43 valine [lysosome]
   Genes: LGMN

5. (No3)
   pmet_HMR_5259 [lysosome] + 0.00010979 prot_P09668 [extracellular] -> 304 ADP [lysosome] + 63 alanine [lysosome] + 27 arginine [lysosome] + 17 asparagine [lysosome] + 36 aspartate [lysosome] + 35 cysteine [lysosome] + 62 glutamate [lysosome] + 20 glutamine [lysosome] + 13 glycine [lysosome] + 16 histidine [lysosome] + 9 isoleucine [lysosome] + 64 leucine [lysosome] + 60 lysine [lysosome] + 7 methionine [lysosome] + 35 phenylalanine [lysosome] + 304 Pi [lysosome] + 24 proline [lysosome] + 28 serine [lysosome] + 29 threonine [lysosome] + 2 tryptophan [lysosome] + 19 tyrosine [lysosome] + 43 valine [lysosome]
   Genes: CTSH

6. (No4)
   pmet_HMR_5259 [lysosome] + 9.4805e-07 prot_P53634 [extracellular] -> 304 ADP [lysosome] + 63 alanine [lysosome] + 27 arginine [lysosome] + 17 asparagine [lysosome] + 36 aspartate [lysosome] + 35 cysteine [lysosome] + 62 glutamate [lysosome] + 20 glutamine [lysosome] + 13 glycine [lysosome] + 16 histidine [lysosome] + 9 isoleucine [lysosome] + 64 leucine [lysosome] + 60 lysine [lysosome] + 7 methionine [lysosome] + 35 phenylalanine [lysosome] + 304 Pi [lysosome] + 24 proline [lysosome] + 28 serine [lysosome] + 29 threonine [lysosome] + 2 tryptophan [lysosome] + 19 tyrosine [lysosome] + 43 valine [lysosome]
   Genes: CTSC

7. (No5)
   pmet_HMR_5259 [lysosome] + 8.8464e-06 prot_P07339 [extracellular] -> 304 ADP [lysosome] + 63 alanine [lysosome] + 27 arginine [lysosome] + 17 asparagine [lysosome] + 36 aspartate [lysosome] + 35 cysteine [lysosome] + 62 glutamate [lysosome] + 20 glutamine [lysosome] + 13 glycine [lysosome] + 16 histidine [lysosome] + 9 isoleucine [lysosome] + 64 leucine [lysosome] + 60 lysine [lysosome] + 7 methionine [lysosome] + 35 phenylalanine [lysosome] + 304 Pi [lysosome] + 24 proline [lysosome] + 28 serine [lysosome] + 29 threonine [lysosome] + 2 tryptophan [lysosome] + 19 tyrosine [lysosome] + 43 valine [lysosome]
   Genes: CTSD

8. (No6)
   pmet_HMR_5259 [lysosome] + 5.5556e-06 prot_P07711 [extracellular] -> 304 ADP [lysosome] + 63 alanine [lysosome] + 27 arginine [lysosome] + 17 asparagine [lysosome] + 36 aspartate [lysosome] + 35 cysteine [lysosome] + 62 glutamate [lysosome] + 20 glutamine [lysosome] + 13 glycine [lysosome] + 16 histidine [lysosome] + 9 isoleucine [lysosome] + 64 leucine [lysosome] + 60 lysine [lysosome] + 7 methionine [lysosome] + 35 phenylalanine [lysosome] + 304 Pi [lysosome] + 24 proline [lysosome] + 28 serine [lysosome] + 29 threonine [lysosome] + 2 tryptophan [lysosome] + 19 tyrosine [lysosome] + 43 valine [lysosome]
   Genes: CTSL

9. (No7)
   pmet_HMR_5259 [lysosome] + 1.7806e-06 prot_O60911 [extracellular] -> 304 ADP [lysosome] + 63 alanine [lysosome] + 27 arginine [lysosome] + 17 asparagine [lysosome] + 36 aspartate [lysosome] + 35 cysteine [lysosome] + 62 glutamate [lysosome] + 20 glutamine [lysosome] + 13 glycine [lysosome] + 16 histidine [lysosome] + 9 isoleucine [lysosome] + 64 leucine [lysosome] + 60 lysine [lysosome] + 7 methionine [lysosome] + 35 phenylalanine [lysosome] + 304 Pi [lysosome] + 24 proline [lysosome] + 28 serine [lysosome] + 29 threonine [lysosome] + 2 tryptophan [lysosome] + 19 tyrosine [lysosome] + 43 valine [lysosome]
   Genes: CTSV

10. (No8)
   pmet_HMR_5259 [lysosome] + 7.6313e-07 prot_P07858 [extracellular] -> 304 ADP [lysosome] + 63 alanine [lysosome] + 27 arginine [lysosome] + 17 asparagine [lysosome] + 36 aspartate [lysosome] + 35 cysteine [lysosome] + 62 glutamate [lysosome] + 20 glutamine [lysosome] + 13 glycine [lysosome] + 16 histidine [lysosome] + 9 isoleucine [lysosome] + 64 leucine [lysosome] + 60 lysine [lysosome] + 7 methionine [lysosome] + 35 phenylalanine [lysosome] + 304 Pi [lysosome] + 24 proline [lysosome] + 28 serine [lysosome] + 29 threonine [lysosome] + 2 tryptophan [lysosome] + 19 tyrosine [lysosome] + 43 valine [lysosome]
   Genes: CTSB

11. (No9)
   pmet_HMR_5259 [lysosome] + 6.6677e-06 prot_O14773 [extracellular] -> 304 ADP [lysosome] + 63 alanine [lysosome] + 27 arginine [lysosome] + 17 asparagine [lysosome] + 36 aspartate [lysosome] + 35 cysteine [lysosome] + 62 glutamate [lysosome] + 20 glutamine [lysosome] + 13 glycine [lysosome] + 16 histidine [lysosome] + 9 isoleucine [lysosome] + 64 leucine [lysosome] + 60 lysine [lysosome] + 7 methionine [lysosome] + 35 phenylalanine [lysosome] + 304 Pi [lysosome] + 24 proline [lysosome] + 28 serine [lysosome] + 29 threonine [lysosome] + 2 tryptophan [lysosome] + 19 tyrosine [lysosome] + 43 valine [lysosome]
   Genes: TPP1

12. (No10)
   pmet_HMR_5259 [lysosome] + 7.716e-07 prot_P14091 [extracellular] -> 304 ADP [lysosome] + 63 alanine [lysosome] + 27 arginine [lysosome] + 17 asparagine [lysosome] + 36 aspartate [lysosome] + 35 cysteine [lysosome] + 62 glutamate [lysosome] + 20 glutamine [lysosome] + 13 glycine [lysosome] + 16 histidine [lysosome] + 9 isoleucine [lysosome] + 64 leucine [lysosome] + 60 lysine [lysosome] + 7 methionine [lysosome] + 35 phenylalanine [lysosome] + 304 Pi [lysosome] + 24 proline [lysosome] + 28 serine [lysosome] + 29 threonine [lysosome] + 2 tryptophan [lysosome] + 19 tyrosine [lysosome] + 43 valine [lysosome]
   Genes: CTSE

13. (arm)
   apoE + 158 ATP + 158 H2O -> pmet_HMR_5282  (lysosome)
   Genes: CTSA or LGMN or CTSH or CTSC or CTSD or CTSL or CTSV or CTSB or TPP1 or CTSE

14. (No1)
   1.5632e-07 prot_P10619 [extracellular] + pmet_HMR_5282 [lysosome] -> 158 ADP [lysosome] + 39 alanine [lysosome] + 34 arginine [lysosome] + asparagine [lysosome] + 11 aspartate [lysosome] + 2 cysteine [lysosome] + 40 glutamate [lysosome] + 32 glutamine [lysosome] + 18 glycine [lysosome] + 2 histidine [lysosome] + 2 isoleucine [lysosome] + 41 leucine [lysosome] + 13 lysine [lysosome] + 8 methionine [lysosome] + 4 phenylalanine [lysosome] + 158 Pi [lysosome] + 8 proline [lysosome] + 14 serine [lysosome] + 12 threonine [lysosome] + 8 tryptophan [lysosome] + 4 tyrosine [lysosome] + 24 valine [lysosome]
   Genes: CTSA

15. (No2)
   6.0386e-06 prot_Q99538 [extracellular] + pmet_HMR_5282 [lysosome] -> 158 ADP [lysosome] + 39 alanine [lysosome] + 34 arginine [lysosome] + asparagine [lysosome] + 11 aspartate [lysosome] + 2 cysteine [lysosome] + 40 glutamate [lysosome] + 32 glutamine [lysosome] + 18 glycine [lysosome] + 2 histidine [lysosome] + 2 isoleucine [lysosome] + 41 leucine [lysosome] + 13 lysine [lysosome] + 8 methionine [lysosome] + 4 phenylalanine [lysosome] + 158 Pi [lysosome] + 8 proline [lysosome] + 14 serine [lysosome] + 12 threonine [lysosome] + 8 tryptophan [lysosome] + 4 tyrosine [lysosome] + 24 valine [lysosome]
   Genes: LGMN

16. (No3)
   0.00010979 prot_P09668 [extracellular] + pmet_HMR_5282 [lysosome] -> 158 ADP [lysosome] + 39 alanine [lysosome] + 34 arginine [lysosome] + asparagine [lysosome] + 11 aspartate [lysosome] + 2 cysteine [lysosome] + 40 glutamate [lysosome] + 32 glutamine [lysosome] + 18 glycine [lysosome] + 2 histidine [lysosome] + 2 isoleucine [lysosome] + 41 leucine [lysosome] + 13 lysine [lysosome] + 8 methionine [lysosome] + 4 phenylalanine [lysosome] + 158 Pi [lysosome] + 8 proline [lysosome] + 14 serine [lysosome] + 12 threonine [lysosome] + 8 tryptophan [lysosome] + 4 tyrosine [lysosome] + 24 valine [lysosome]
   Genes: CTSH

17. (No4)
   9.4805e-07 prot_P53634 [extracellular] + pmet_HMR_5282 [lysosome] -> 158 ADP [lysosome] + 39 alanine [lysosome] + 34 arginine [lysosome] + asparagine [lysosome] + 11 aspartate [lysosome] + 2 cysteine [lysosome] + 40 glutamate [lysosome] + 32 glutamine [lysosome] + 18 glycine [lysosome] + 2 histidine [lysosome] + 2 isoleucine [lysosome] + 41 leucine [lysosome] + 13 lysine [lysosome] + 8 methionine [lysosome] + 4 phenylalanine [lysosome] + 158 Pi [lysosome] + 8 proline [lysosome] + 14 serine [lysosome] + 12 threonine [lysosome] + 8 tryptophan [lysosome] + 4 tyrosine [lysosome] + 24 valine [lysosome]
   Genes: CTSC

18. (No5)
   8.8464e-06 prot_P07339 [extracellular] + pmet_HMR_5282 [lysosome] -> 158 ADP [lysosome] + 39 alanine [lysosome] + 34 arginine [lysosome] + asparagine [lysosome] + 11 aspartate [lysosome] + 2 cysteine [lysosome] + 40 glutamate [lysosome] + 32 glutamine [lysosome] + 18 glycine [lysosome] + 2 histidine [lysosome] + 2 isoleucine [lysosome] + 41 leucine [lysosome] + 13 lysine [lysosome] + 8 methionine [lysosome] + 4 phenylalanine [lysosome] + 158 Pi [lysosome] + 8 proline [lysosome] + 14 serine [lysosome] + 12 threonine [lysosome] + 8 tryptophan [lysosome] + 4 tyrosine [lysosome] + 24 valine [lysosome]
   Genes: CTSD

19. (No6)
   5.5556e-06 prot_P07711 [extracellular] + pmet_HMR_5282 [lysosome] -> 158 ADP [lysosome] + 39 alanine [lysosome] + 34 arginine [lysosome] + asparagine [lysosome] + 11 aspartate [lysosome] + 2 cysteine [lysosome] + 40 glutamate [lysosome] + 32 glutamine [lysosome] + 18 glycine [lysosome] + 2 histidine [lysosome] + 2 isoleucine [lysosome] + 41 leucine [lysosome] + 13 lysine [lysosome] + 8 methionine [lysosome] + 4 phenylalanine [lysosome] + 158 Pi [lysosome] + 8 proline [lysosome] + 14 serine [lysosome] + 12 threonine [lysosome] + 8 tryptophan [lysosome] + 4 tyrosine [lysosome] + 24 valine [lysosome]
   Genes: CTSL

20. (No7)
   1.7806e-06 prot_O60911 [extracellular] + pmet_HMR_5282 [lysosome] -> 158 ADP [lysosome] + 39 alanine [lysosome] + 34 arginine [lysosome] + asparagine [lysosome] + 11 aspartate [lysosome] + 2 cysteine [lysosome] + 40 glutamate [lysosome] + 32 glutamine [lysosome] + 18 glycine [lysosome] + 2 histidine [lysosome] + 2 isoleucine [lysosome] + 41 leucine [lysosome] + 13 lysine [lysosome] + 8 methionine [lysosome] + 4 phenylalanine [lysosome] + 158 Pi [lysosome] + 8 proline [lysosome] + 14 serine [lysosome] + 12 threonine [lysosome] + 8 tryptophan [lysosome] + 4 tyrosine [lysosome] + 24 valine [lysosome]
   Genes: CTSV

21. (No8)
   7.6313e-07 prot_P07858 [extracellular] + pmet_HMR_5282 [lysosome] -> 158 ADP [lysosome] + 39 alanine [lysosome] + 34 arginine [lysosome] + asparagine [lysosome] + 11 aspartate [lysosome] + 2 cysteine [lysosome] + 40 glutamate [lysosome] + 32 glutamine [lysosome] + 18 glycine [lysosome] + 2 histidine [lysosome] + 2 isoleucine [lysosome] + 41 leucine [lysosome] + 13 lysine [lysosome] + 8 methionine [lysosome] + 4 phenylalanine [lysosome] + 158 Pi [lysosome] + 8 proline [lysosome] + 14 serine [lysosome] + 12 threonine [lysosome] + 8 tryptophan [lysosome] + 4 tyrosine [lysosome] + 24 valine [lysosome]
   Genes: CTSB

22. (No9)
   6.6677e-06 prot_O14773 [extracellular] + pmet_HMR_5282 [lysosome] -> 158 ADP [lysosome] + 39 alanine [lysosome] + 34 arginine [lysosome] + asparagine [lysosome] + 11 aspartate [lysosome] + 2 cysteine [lysosome] + 40 glutamate [lysosome] + 32 glutamine [lysosome] + 18 glycine [lysosome] + 2 histidine [lysosome] + 2 isoleucine [lysosome] + 41 leucine [lysosome] + 13 lysine [lysosome] + 8 methionine [lysosome] + 4 phenylalanine [lysosome] + 158 Pi [lysosome] + 8 proline [lysosome] + 14 serine [lysosome] + 12 threonine [lysosome] + 8 tryptophan [lysosome] + 4 tyrosine [lysosome] + 24 valine [lysosome]
   Genes: TPP1

23. (No10)
   7.716e-07 prot_P14091 [extracellular] + pmet_HMR_5282 [lysosome] -> 158 ADP [lysosome] + 39 alanine [lysosome] + 34 arginine [lysosome] + asparagine [lysosome] + 11 aspartate [lysosome] + 2 cysteine [lysosome] + 40 glutamate [lysosome] + 32 glutamine [lysosome] + 18 glycine [lysosome] + 2 histidine [lysosome] + 2 isoleucine [lysosome] + 41 leucine [lysosome] + 13 lysine [lysosome] + 8 methionine [lysosome] + 4 phenylalanine [lysosome] + 158 Pi [lysosome] + 8 proline [lysosome] + 14 serine [lysosome] + 12 threonine [lysosome] + 8 tryptophan [lysosome] + 4 tyrosine [lysosome] + 24 valine [lysosome]
   Genes: CTSE

24. (arm)
   apoA1 + 133 ATP + 133 H2O -> pmet_HMR_5284  (lysosome)
   Genes: CTSA or LGMN or CTSH or CTSC or CTSD or CTSL or CTSV or CTSB or TPP1 or CTSE

25. (No1)
   1.5632e-07 prot_P10619 [extracellular] + pmet_HMR_5284 [lysosome] -> 133 ADP [lysosome] + 23 alanine [lysosome] + 17 arginine [lysosome] + 5 asparagine [lysosome] + 16 aspartate [lysosome] + 30 glutamate [lysosome] + 19 glutamine [lysosome] + 11 glycine [lysosome] + 6 histidine [lysosome] + 41 leucine [lysosome] + 22 lysine [lysosome] + 4 methionine [lysosome] + 8 phenylalanine [lysosome] + 133 Pi [lysosome] + 10 proline [lysosome] + 16 serine [lysosome] + 12 threonine [lysosome] + 5 tryptophan [lysosome] + 7 tyrosine [lysosome] + 15 valine [lysosome]
   Genes: CTSA

26. (No2)
   6.0386e-06 prot_Q99538 [extracellular] + pmet_HMR_5284 [lysosome] -> 133 ADP [lysosome] + 23 alanine [lysosome] + 17 arginine [lysosome] + 5 asparagine [lysosome] + 16 aspartate [lysosome] + 30 glutamate [lysosome] + 19 glutamine [lysosome] + 11 glycine [lysosome] + 6 histidine [lysosome] + 41 leucine [lysosome] + 22 lysine [lysosome] + 4 methionine [lysosome] + 8 phenylalanine [lysosome] + 133 Pi [lysosome] + 10 proline [lysosome] + 16 serine [lysosome] + 12 threonine [lysosome] + 5 tryptophan [lysosome] + 7 tyrosine [lysosome] + 15 valine [lysosome]
   Genes: LGMN

27. (No3)
   0.00010979 prot_P09668 [extracellular] + pmet_HMR_5284 [lysosome] -> 133 ADP [lysosome] + 23 alanine [lysosome] + 17 arginine [lysosome] + 5 asparagine [lysosome] + 16 aspartate [lysosome] + 30 glutamate [lysosome] + 19 glutamine [lysosome] + 11 glycine [lysosome] + 6 histidine [lysosome] + 41 leucine [lysosome] + 22 lysine [lysosome] + 4 methionine [lysosome] + 8 phenylalanine [lysosome] + 133 Pi [lysosome] + 10 proline [lysosome] + 16 serine [lysosome] + 12 threonine [lysosome] + 5 tryptophan [lysosome] + 7 tyrosine [lysosome] + 15 valine [lysosome]
   Genes: CTSH

28. (No4)
   9.4805e-07 prot_P53634 [extracellular] + pmet_HMR_5284 [lysosome] -> 133 ADP [lysosome] + 23 alanine [lysosome] + 17 arginine [lysosome] + 5 asparagine [lysosome] + 16 aspartate [lysosome] + 30 glutamate [lysosome] + 19 glutamine [lysosome] + 11 glycine [lysosome] + 6 histidine [lysosome] + 41 leucine [lysosome] + 22 lysine [lysosome] + 4 methionine [lysosome] + 8 phenylalanine [lysosome] + 133 Pi [lysosome] + 10 proline [lysosome] + 16 serine [lysosome] + 12 threonine [lysosome] + 5 tryptophan [lysosome] + 7 tyrosine [lysosome] + 15 valine [lysosome]
   Genes: CTSC

29. (No5)
   8.8464e-06 prot_P07339 [extracellular] + pmet_HMR_5284 [lysosome] -> 133 ADP [lysosome] + 23 alanine [lysosome] + 17 arginine [lysosome] + 5 asparagine [lysosome] + 16 aspartate [lysosome] + 30 glutamate [lysosome] + 19 glutamine [lysosome] + 11 glycine [lysosome] + 6 histidine [lysosome] + 41 leucine [lysosome] + 22 lysine [lysosome] + 4 methionine [lysosome] + 8 phenylalanine [lysosome] + 133 Pi [lysosome] + 10 proline [lysosome] + 16 serine [lysosome] + 12 threonine [lysosome] + 5 tryptophan [lysosome] + 7 tyrosine [lysosome] + 15 valine [lysosome]
   Genes: CTSD

30. (No6)
   5.5556e-06 prot_P07711 [extracellular] + pmet_HMR_5284 [lysosome] -> 133 ADP [lysosome] + 23 alanine [lysosome] + 17 arginine [lysosome] + 5 asparagine [lysosome] + 16 aspartate [lysosome] + 30 glutamate [lysosome] + 19 glutamine [lysosome] + 11 glycine [lysosome] + 6 histidine [lysosome] + 41 leucine [lysosome] + 22 lysine [lysosome] + 4 methionine [lysosome] + 8 phenylalanine [lysosome] + 133 Pi [lysosome] + 10 proline [lysosome] + 16 serine [lysosome] + 12 threonine [lysosome] + 5 tryptophan [lysosome] + 7 tyrosine [lysosome] + 15 valine [lysosome]
   Genes: CTSL

31. (No7)
   1.7806e-06 prot_O60911 [extracellular] + pmet_HMR_5284 [lysosome] -> 133 ADP [lysosome] + 23 alanine [lysosome] + 17 arginine [lysosome] + 5 asparagine [lysosome] + 16 aspartate [lysosome] + 30 glutamate [lysosome] + 19 glutamine [lysosome] + 11 glycine [lysosome] + 6 histidine [lysosome] + 41 leucine [lysosome] + 22 lysine [lysosome] + 4 methionine [lysosome] + 8 phenylalanine [lysosome] + 133 Pi [lysosome] + 10 proline [lysosome] + 16 serine [lysosome] + 12 threonine [lysosome] + 5 tryptophan [lysosome] + 7 tyrosine [lysosome] + 15 valine [lysosome]
   Genes: CTSV

32. (No8)
   7.6313e-07 prot_P07858 [extracellular] + pmet_HMR_5284 [lysosome] -> 133 ADP [lysosome] + 23 alanine [lysosome] + 17 arginine [lysosome] + 5 asparagine [lysosome] + 16 aspartate [lysosome] + 30 glutamate [lysosome] + 19 glutamine [lysosome] + 11 glycine [lysosome] + 6 histidine [lysosome] + 41 leucine [lysosome] + 22 lysine [lysosome] + 4 methionine [lysosome] + 8 phenylalanine [lysosome] + 133 Pi [lysosome] + 10 proline [lysosome] + 16 serine [lysosome] + 12 threonine [lysosome] + 5 tryptophan [lysosome] + 7 tyrosine [lysosome] + 15 valine [lysosome]
   Genes: CTSB

33. (No9)
   6.6677e-06 prot_O14773 [extracellular] + pmet_HMR_5284 [lysosome] -> 133 ADP [lysosome] + 23 alanine [lysosome] + 17 arginine [lysosome] + 5 asparagine [lysosome] + 16 aspartate [lysosome] + 30 glutamate [lysosome] + 19 glutamine [lysosome] + 11 glycine [lysosome] + 6 histidine [lysosome] + 41 leucine [lysosome] + 22 lysine [lysosome] + 4 methionine [lysosome] + 8 phenylalanine [lysosome] + 133 Pi [lysosome] + 10 proline [lysosome] + 16 serine [lysosome] + 12 threonine [lysosome] + 5 tryptophan [lysosome] + 7 tyrosine [lysosome] + 15 valine [lysosome]
   Genes: TPP1

34. (No10)
   7.716e-07 prot_P14091 [extracellular] + pmet_HMR_5284 [lysosome] -> 133 ADP [lysosome] + 23 alanine [lysosome] + 17 arginine [lysosome] + 5 asparagine [lysosome] + 16 aspartate [lysosome] + 30 glutamate [lysosome] + 19 glutamine [lysosome] + 11 glycine [lysosome] + 6 histidine [lysosome] + 41 leucine [lysosome] + 22 lysine [lysosome] + 4 methionine [lysosome] + 8 phenylalanine [lysosome] + 133 Pi [lysosome] + 10 proline [lysosome] + 16 serine [lysosome] + 12 threonine [lysosome] + 5 tryptophan [lysosome] + 7 tyrosine [lysosome] + 15 valine [lysosome]
   Genes: CTSE

35. (arm)
   142 ATP + 142 H2O + STAR -> pmet_HMR_5285  (lysosome)
   Genes: CTSA or LGMN or CTSH or CTSC or CTSD or CTSL or CTSV or CTSB or TPP1 or CTSE

36. (No1)
   1.5632e-07 prot_P10619 [extracellular] + pmet_HMR_5285 [lysosome] -> 142 ADP [lysosome] + 21 alanine [lysosome] + 20 arginine [lysosome] + 11 asparagine [lysosome] + 10 aspartate [lysosome] + 5 cysteine [lysosome] + 22 glutamate [lysosome] + 17 glutamine [lysosome] + 21 glycine [lysosome] + 6 histidine [lysosome] + 10 isoleucine [lysosome] + 31 leucine [lysosome] + 19 lysine [lysosome] + 12 methionine [lysosome] + 6 phenylalanine [lysosome] + 142 Pi [lysosome] + 12 proline [lysosome] + 20 serine [lysosome] + 12 threonine [lysosome] + 5 tryptophan [lysosome] + 4 tyrosine [lysosome] + 21 valine [lysosome]
   Genes: CTSA

Subsystem: Protein degradation